Chromatin organisation > chromatin remodeling complexes > RVB helicase component
Galdieria sulphuraria, MapMan bin assignment (Mercator4 X4, Ensembl Plants 39)

Identifier: 12.4.3
Parent bin: Chromatin organisation > chromatin remodeling complexes

Genes assigned to this bin (2):
- Gasu_00660 (RuvB-like protein)
- Gasu_58410 (RuvB-like protein)
